Beta-alanine biosynthesis II

Organism: Arachis duranensis
Source: Plant Reactome R-ADU-1119445; GO: obsolete beta-alanine biosynthetic process via 3-hydroxypropionate (GO:0033395)

Inferred computationally, by protein orthology, from the curated rice pathway; names of forms and residue numbers follow that pathway's proteins.

Parent pathway: Amino acid biosynthesis

Steps (the source gives no order; links and order are inferred where one step's product is used by another):

Reaction 1: FAD+propionyl-CoA->FADH2+Aacrylyl-CoA
FAD + PROP-CoA => FADH2 + acryloyl-CoA
Location: mitochondrial matrix
Catalyst: acyl-CoA dehydrogenase, oxidoreductase activity, acting on the CH-CH group of donors (EC 1.3)
Where:
  PROP-CoA = propionyl-CoA(4-)
  acyl-CoA dehydrogenase = any of Aradu.URD4R, Aradu.XU23G
Followed by: step 2

Reaction 2: acrylyl-CoA+H2O->3-hydroxypropionyl-CoA
acryloyl-CoA + H2O => 3-hydroxypropionyl-CoA
Location: mitochondrial matrix
Catalyst: Aradu.6I85B, enoyl-CoA hydratase activity (EC 4.2.1.17)
Where:
  3-hydroxypropionyl-CoA = 3-hydroxypropanoyl-CoA

Participating genes (3): Aradu.6I85B, Aradu.URD4R, Aradu.XU23G